Organism: Propioniciclava coleopterorum HDW11, genome GCF_011393335.1 (Actinomycetota); 7 of 9 orthologous groups of one pathway present.

- FolE, GTP cyclohydrolase I (COG0302; EC 3.5.4.16): G7070_RS05120 (WP_166232486.1, 187 aa)
- NIF3, GTP cyclohydrolase II (COG0327; EC 3.5.4.16): G7070_RS01315 (WP_166231323.1, 377 aa)
- FolB, Dihydroneopterin aldolase (COG1539; EC 4.1.2.25): G7070_RS05110 (WP_166232484.1, 119 aa)
- FolK, 7,8-dihydro-6-hydroxymethylpterin-pyrophosphokinase (COG0801; EC 2.7.6.3): G7070_RS18410 (WP_246227682.1, 62 aa), G7070_RS18415 (WP_246227373.1, 102 aa)
- FolP, Dihydropteroate synthase (COG0294; EC 2.5.1.15): G7070_RS05115 (WP_246227375.1, 286 aa)
- FolC, Folylpolyglutamate synthase/Dihydrofolate synthase (COG0285; EC 6.3.2.12;EC 6.3.2.17): G7070_RS01150 (WP_246227205.1, 465 aa)
- FolA, Dihydrofolate reductase (COG0262; EC 1.5.1.3): G7070_RS02110 (WP_166231602.1, 169 aa), G7070_RS03070 (WP_166231889.1, 220 aa), G7070_RS04150 (WP_166232189.1, 185 aa), G7070_RS08385 (WP_166233361.1, 186 aa), G7070_RS09935 (WP_166233609.1, 194 aa), G7070_RS09975 (WP_166233617.1, 186 aa), G7070_RS12775 (WP_206079781.1, 234 aa), G7070_RS15995 (WP_166234563.1, 190 aa)
Not found in this genome: FolE2 (COG1469), PhoA (COG1785)

Pathway or system: Folate biosynthesis.
